Alanine and Aspartate Metabolism in Fabibacter misakiensis SK 8
Subsystem of EMBL GEMs Fabibacter misakiensis SK 8, a genome-scale metabolic model of Fabibacter misakiensis SK 8. It holds 6 reactions and 8 genes.
The model file names no subsystems; reactions are grouped by the subsystem or pathway that their identifiers have in BiGG, VMH, KEGG or MetaCyc, so a group may be only a fragment of its pathway.

1. Alanine racemase (ALAR), EC 5.1.1.1
   L-Alanine ⇌ D-Alanine  (cytosol)
   Genes: WP_088124798.1

2. D-Amino acid dehydrogenase (DAAD), EC 1.4.99.1
   D-Alanine + FAD + H2O → FADH2 + Ammonium + Pyruvate  (cytosol)
   Genes: WP_069834808.1

3. L-asparaginase (ASNNpp), EC 3.5.1.38
   L-Asparagine + H2O → L-Aspartate + Ammonium  (periplasm)
   Genes: WP_069836837.1

4. L-asparaginase (ASNN), EC 3.5.1.38
   L-Asparagine + H2O → L-Aspartate + Ammonium  (cytosol)
   Genes: WP_069834331.1 or WP_069834382.1 or WP_069836837.1

5. Asparagine synthase (glutamine-hydrolysing) (ASNS1), EC 6.3.5.4
   L-Aspartate + ATP + L-Glutamine + H2O → AMP + L-Asparagine + L-Glutamate + H+ + Diphosphate  (cytosol)
   Genes: WP_069836728.1

6. Aspartate transaminase (ASPTA), EC 2.6.1.1
   2-Oxoglutarate + L-Aspartate ⇌ L-Glutamate + Oxaloacetate  (cytosol)
   Genes: WP_069833549.1 or WP_069833929.1

Genes: WP_088124798.1, WP_069834331.1, WP_069834382.1, WP_069836837.1, WP_069836728.1, WP_069833549.1, WP_069833929.1, WP_069834808.1